Clusters of the STRING functional association network
Organism: Gallus gallus

Regulation of Rab protein signal transduction, and Positive regulation of T-helper 2 cell cytokine production: RAB35, MADD, DENND1A, DENND1B, ENSGALP00000066560
Mixed, incl. BAG domains, present in regulator of Hsp70 proteins, and G-protein coupled receptor 183-like: E1C2L9_CHICK, BANP, LOC431250, BAG4, ACAP2
Mixed, incl. Receptor-mediated endocytosis involved in cholesterol transport, and Protein strawberry notch: LDLRAP1, TMEM57, ASAP2, NUMBL, DMBX1, SIK3, HAVCR1, SBNO1, DDEFL1, ENSGALP00000072464, ENSGALP00000073670
Receptor-mediated endocytosis involved in cholesterol transport, and BAR domain of APPL family: LDLRAP1, ASAP2, NUMBL, DDEFL1, ENSGALP00000072464, ENSGALP00000073670
Mixed, incl. Protein strawberry notch, and Positive regulation of TORC2 signaling: TMEM57, DMBX1, SIK3, HAVCR1, SBNO1
Zinc finger, and Polynucleotide kinase activity: ZNF750, RUNDC1, SCAPER, CACNG5, GALNT10, RIMS4, LOC101748352, ZNF804B, ZNF770, ZNF839, TMF1, ZBTB11, RWDD2B, SYTL5, CYP2C23a, F1NL13_CHICK, TGM3, PTPRN2, ZNF282, GBX1, ZNF703, ZNF777, TRIM28, MSC, N4BP2, LOC101747670, ZNF628, ENSGALP00000061531, ENSGALP00000061789, ZNF555, LOC769660, ZNF7L, ENSGALP00000062728, LOC101747443, ENSGALP00000062944, ENSGALP00000065943, METTL11B, RPS6KL1, ENSGALP00000069279, ZFP2, LOC100857850, ENSGALP00000070458, ENSGALP00000071169, ZNF710, LOC112533547, ENSGALP00000072748, LOC107049095, ZBTB49, ZNF648, ENSGALP00000073268, ENSGALP00000073326, ENSGALP00000074093
Zinc finger, and Polynucleotide kinase activity: ZNF750, RUNDC1, SCAPER, CACNG5, GALNT10, RIMS4, LOC101748352, ZNF804B, ZNF770, ZNF839, TMF1, RWDD2B, SYTL5, CYP2C23a, TGM3, PTPRN2, ZNF282, GBX1, ZNF703, ZNF777, TRIM28, MSC, N4BP2, ZNF628, ZNF555, ZNF7L, LOC101747443, ENSGALP00000062944, METTL11B, RPS6KL1, ZFP2, LOC100857850, ENSGALP00000071169, ZNF710, LOC112533547, LOC107049095, ZBTB49, ZNF648, ENSGALP00000073268
Mixed, incl. Polynucleotide kinase activity, and Zinc finger: ZNF750, RUNDC1, SCAPER, CACNG5, GALNT10, RIMS4, ZNF804B, ZNF770, ZNF839, TMF1, RWDD2B, SYTL5, CYP2C23a, TGM3, PTPRN2, ZNF282, GBX1, ZNF703, ZNF777, TRIM28, MSC, N4BP2, ZNF628, METTL11B, RPS6KL1, ZFP2, LOC100857850, ENSGALP00000071169, ZNF710, LOC112533547, ZBTB49, ZNF648, ENSGALP00000073268
Polynucleotide kinase activity, and Zinc finger: ZNF750, RUNDC1, SCAPER, GALNT10, ZNF770, ZNF839, TMF1, RWDD2B, CYP2C23a, TGM3, PTPRN2, ZNF282, ZNF703, ZNF777, TRIM28, MSC, N4BP2, ZNF628, RPS6KL1, ZFP2, LOC100857850, ENSGALP00000071169, ZNF710, LOC112533547, ZBTB49, ZNF648, ENSGALP00000073268
Mostly uncharacterized, incl. Zinc finger protein , and NocA-like zinc-finger protein 1: ZNF750, SCAPER, GALNT10, ZNF839, TGM3, ZNF282, ZNF703, ZNF777, TRIM28, MSC, RPS6KL1, ZFP2, LOC100857850, ZNF710, LOC112533547, ZBTB49, ZNF648, ENSGALP00000073268
Mostly uncharacterized, incl. Zinc finger protein , and Branchiomeric skeletal muscle development: ZNF839, ZNF282, ZNF777, TRIM28, MSC, RPS6KL1, ZFP2, LOC100857850, ZNF710, LOC112533547, ZBTB49, ZNF648, ENSGALP00000073268
Mixed, incl. Zinc finger protein , and B-Box C-terminal domain: ZNF282, ZNF777, TRIM28, ZFP2, LOC100857850, LOC112533547, ZNF648, ENSGALP00000073268
Leucine catabolic process, and 4-hydroxyphenylpyruvate dioxygenase activity: MCCC2, MCCC2L, MCCC1, HPDL, IVD
Mixed, incl. Regulation of testosterone secretion, and Protein-tyrosine phosphatase receptor IA-2: RUNDC1, TMF1, RWDD2B, PTPRN2, ZNF628
Mixed, incl. Rab-binding domain, and Homeobox protein GBX-1/2: CACNG5, RIMS4, ZNF804B, SYTL5, GBX1, METTL11B
Krueppel associated box, and Zinc finger: LOC101748352, ZNF555, ZNF7L, LOC101747443, LOC107049095
Krueppel associated box, and Zinc finger: ZBTB11, F1NL13_CHICK, LOC101747670, ENSGALP00000061531, ENSGALP00000061789, ENSGALP00000062728, ENSGALP00000065943, ENSGALP00000069279, ENSGALP00000070458, ENSGALP00000072748, ENSGALP00000073326, ENSGALP00000074093
Zinc finger: ZBTB11, ENSGALP00000062728, ENSGALP00000069279, ENSGALP00000070458, ENSGALP00000073326
Zinc finger: ENSGALP00000067611, ENSGALP00000069126, LOC112533545, ENSGALP00000073823, ENSGALP00000074280
Mostly uncharacterized, incl. Noradrenergic neuron differentiation, and Cul5-RING ubiquitin ligase complex: PHF24, MB21D2, ANKRD9L, ERI3, PDZK1IP1, WDR89, CCDC181, FAM193A, RNF220, CSDE1, CDPF1, RUNDC3A, LUZP1, ANKRD9, LOC107057195, TDRP, SMIM4, CCDC25, TMEM223, SH3BP5, ATXN10, LANCL1, TMEM53, CCDC148, ENSGALP00000061859, ENSGALP00000066344, ENSGALP00000066464, ZDHHC12, IBTK, ENSGALP00000070390, ZNF706, ZC4H2
Mixed, incl. Noradrenergic neuron differentiation, and REJ domain: PHF24, ERI3, PDZK1IP1, WDR89, RNF220, CDPF1, LOC107057195, SMIM4, CCDC25, TMEM223, ATXN10, LANCL1, TMEM53, ENSGALP00000061859, ENSGALP00000066344, ZC4H2
Mixed, incl. REJ domain, and Armadillo-like helical: WDR89, CDPF1, LOC107057195, ATXN10, ENSGALP00000066344
Noradrenergic neuron differentiation, and Lanthionine synthetase C-like protein: ERI3, RNF220, LANCL1, TMEM53, ENSGALP00000061859, ZC4H2
Mixed, incl. Cul5-RING ubiquitin ligase complex, and SUZ-C domain: ANKRD9L, CCDC181, CSDE1, RUNDC3A, LUZP1, ANKRD9, TDRP, SH3BP5, ZDHHC12, IBTK, ENSGALP00000070390, ZNF706
Mixed, incl. Cul5-RING ubiquitin ligase complex, and 4F5 protein related disordered region: ANKRD9L, CCDC181, RUNDC3A, LUZP1, ANKRD9, ZNF706
Mixed, incl. SUZ-C domain, and Regulator of chromosome condensation, RCC1: CSDE1, TDRP, SH3BP5, IBTK, ENSGALP00000070390
Mixed, incl. Fatty acid biosynthesis, and Lysine biosynthetic process: ACSS2, MLYCD, OXSM, AASDH, AASDHPPT, ACACA, FASN, SBSPON, ACACB, MCAT, OLAH, ENSGALP00000069532
Mostly uncharacterized, incl. Social behavior, and Neuropeptide-like: ERRFI1, HIKESHI, LZIC, OLFML2B, WFDC1, C5orf24, ITIH5, HBP1, LRRC42, GPR137B, PRRC1, NKAPL, ZBTB33, PIM3, C4orf48, GLOD5, LOC100859696, ATXN1L, LRRC71, MXRA7, SOWAHC, LOC427783, DDI2, LDLRAD3, DMTF1, ARMC1, ENSGALP00000046379, FAM241A, MPLKIP, FAM237B, TMEM255B, ENSGALP00000052517, PEAR1, ENSGALP00000058536, NKRF, TMX2, ITIH6, C1QTNF6, LOC107050692, BBX, MXRA8, ATXN1, ENSGALP00000070191, CCDC191, PCLO, LOC107050718, LOC422895, FAM206A
Mostly uncharacterized, incl. Ataxin-1 and HBP1 module (AXH), and Inter-alpha-trypsin inhibitor heavy chain C-terminus: ERRFI1, HIKESHI, OLFML2B, WFDC1, ITIH5, HBP1, PIM3, C4orf48, GLOD5, LOC100859696, ATXN1L, LRRC71, MXRA7, LOC427783, LDLRAD3, ENSGALP00000046379, FAM237B, TMEM255B, PEAR1, ENSGALP00000058536, ITIH6, C1QTNF6, LOC107050692, BBX, MXRA8, ATXN1, ENSGALP00000070191, CCDC191, LOC107050718
Mixed, incl. Inter-alpha-trypsin inhibitor heavy chain C-terminus, and Recognition of apoptotic cell: ERRFI1, OLFML2B, ITIH5, GLOD5, LRRC71, MXRA7, LDLRAD3, ENSGALP00000046379, TMEM255B, PEAR1, ENSGALP00000058536, ITIH6, C1QTNF6, MXRA8, ENSGALP00000070191
Mixed, incl. Inter-alpha-trypsin inhibitor heavy chain C-terminus, and FAM70 protein: ERRFI1, OLFML2B, ITIH5, GLOD5, MXRA7, LDLRAD3, TMEM255B, ITIH6, C1QTNF6, MXRA8
Inter-alpha-trypsin inhibitor heavy chain C-terminus, and Glyoxalase/Bleomycin resistance protein/Dioxygenase superfamily: OLFML2B, ITIH5, GLOD5, ITIH6, C1QTNF6
Mixed, incl. FAM70 protein, and EGFR receptor inhibitor Mig-6: ERRFI1, MXRA7, LDLRAD3, TMEM255B, MXRA8
Acetyl-CoA carboxylase, central region, and Acyl transferase: ACSS2, MLYCD, ACACA, FASN, ACACB
Recognition of apoptotic cell, and Negative regulation of SMAD protein signal transduction: LRRC71, ENSGALP00000046379, PEAR1, ENSGALP00000058536, ENSGALP00000070191
Mixed, incl. Ataxin-1 and HBP1 module (AXH), and Neuropeptide-like: HIKESHI, WFDC1, HBP1, C4orf48, ATXN1L, FAM237B, BBX, ATXN1, CCDC191, LOC107050718
Ataxin-1 and HBP1 module (AXH), and poly(G) binding: HBP1, ATXN1L, BBX, ATXN1, LOC107050718
Mostly uncharacterized, incl. Piccolo Zn-finger, and Neuropeptide-like: LZIC, C5orf24, LRRC42, GPR137B, PRRC1, NKAPL, ZBTB33, SOWAHC, DDI2, DMTF1, ARMC1, FAM241A, MPLKIP, ENSGALP00000052517, NKRF, TMX2, PCLO, LOC422895, FAM206A
Mixed, incl. Neuropeptide-like, and XRN-Two Binding Domain, XTBD: C5orf24, NKAPL, ZBTB33, SOWAHC, FAM241A, NKRF, LOC422895
Piccolo Zn-finger, and Beta-catenin-interacting protein ICAT: LZIC, PRRC1, ENSGALP00000052517, TMX2, PCLO
